Organism: Coffea canephora
Source: MapMan bin assignment (PLAZA 5.0)

Factor (1):
Cc09_g07750

PES-BOP1-WDR12 (PeBoW) complex (4):
Cc07_g01750, Cc07_g04170, Cc07_g19170, Cc07_g19180

ARPF2-ARRS1 complex (2):
Cc06_g08630, Cc09_g05380

Factor (1):
Cc02_g29020

Factor (2):
Cc04_g09960, Cc10_g04520

Regulatory GTPase (1):
Cc11_g14270

Regulatory GTPase (1):
Cc05_g12240

Factor (1):
Cc02_g17180

Factor (1):
Cc05_g04600

Factor (2):
Cc00_g05410, Cc09_g09110

Factor (1):
Cc02_g03920

Factor (1):
Cc09_g05510

Factor (1):
Cc02_g10240

Factor (1):
Cc02_g05710

Regulatory GTPase (1):
Cc01_g17200

MapMan bin: Protein biosynthesis > ribosome biogenesis > large ribosomal subunit (LSU) > LSU processome > pre-60S ribosomal subunit nuclear assembly
Identifier: 17.1.2.2.1
Parent bin: Protein biosynthesis > ribosome biogenesis > large ribosomal subunit (LSU) > LSU processome
Child terms with annotated genes: Protein biosynthesis > ribosome biogenesis > large ribosomal subunit (LSU) > LSU processome > pre-60S ribosomal subunit nuclear assembly > assembly factor (SSF1) (1); Protein biosynthesis > ribosome biogenesis > large ribosomal subunit (LSU) > LSU processome > pre-60S ribosomal subunit nuclear assembly > PES-BOP1-WDR12 (PeBoW) complex (4); Protein biosynthesis > ribosome biogenesis > large ribosomal subunit (LSU) > LSU processome > pre-60S ribosomal subunit nuclear assembly > ARPF2-ARRS1 assembly complex (2); Protein biosynthesis > ribosome biogenesis > large ribosomal subunit (LSU) > LSU processome > pre-60S ribosomal subunit nuclear assembly > assembly factor (NLE) (1); Protein biosynthesis > ribosome biogenesis > large ribosomal subunit (LSU) > LSU processome > pre-60S ribosomal subunit nuclear assembly > assembly factor (RID3) (2); Protein biosynthesis > ribosome biogenesis > large ribosomal subunit (LSU) > LSU processome > pre-60S ribosomal subunit nuclear assembly > regulatory GTPase (NOG1) (1); Protein biosynthesis > ribosome biogenesis > large ribosomal subunit (LSU) > LSU processome > pre-60S ribosomal subunit nuclear assembly > regulatory GTPase (NUG2) (1); Protein biosynthesis > ribosome biogenesis > large ribosomal subunit (LSU) > LSU processome > pre-60S ribosomal subunit nuclear assembly > assembly factor (NOP4) (1); Protein biosynthesis > ribosome biogenesis > large ribosomal subunit (LSU) > LSU processome > pre-60S ribosomal subunit nuclear assembly > assembly factor (NSA1) (1); Protein biosynthesis > ribosome biogenesis > large ribosomal subunit (LSU) > LSU processome > pre-60S ribosomal subunit nuclear assembly > assembly factor (RPF1) (2); Protein biosynthesis > ribosome biogenesis > large ribosomal subunit (LSU) > LSU processome > pre-60S ribosomal subunit nuclear assembly > assembly factor (EBP2) (1); Protein biosynthesis > ribosome biogenesis > large ribosomal subunit (LSU) > LSU processome > pre-60S ribosomal subunit nuclear assembly > assembly factor (NOP16) (1); Protein biosynthesis > ribosome biogenesis > large ribosomal subunit (LSU) > LSU processome > pre-60S ribosomal subunit nuclear assembly > assembly factor (NOP15) (1); Protein biosynthesis > ribosome biogenesis > large ribosomal subunit (LSU) > LSU processome > pre-60S ribosomal subunit nuclear assembly > assembly factor (SMO4) (1); Protein biosynthesis > ribosome biogenesis > large ribosomal subunit (LSU) > LSU processome > pre-60S ribosomal subunit nuclear assembly > regulatory GTPase (NUG1/NSN1) (1)
